# Fructose and mannose metabolism - Halodesulfurarchaeum formicicum HTSR1
KEGG pathway halh00051
Organism: Halodesulfurarchaeum formicicum HTSR1 (Prokaryotes > Archaea > Methanobacteriota > Halodesulfurarchaeum)
Derived from the reference map by orthology, which does not show that the pathway is active here.
Class: Metabolism > Carbohydrate metabolism

Reactions
D-Mannose 6-phosphate <=> D-Mannose 1-phosphate (R01818, EC 5.4.2.8). Catalysed by phosphomannomutase / phosphoglucomutase: pmu (HTSR_0097).
GDP-4-dehydro-6-deoxy-D-mannose => GDP-L-fucose. GDP-L-fucose + NADP+ <=> GDP-4-dehydro-6-deoxy-D-mannose + NADPH + H+ (R05692, EC 1.1.1.271). Catalysed by GDP-L-fucose synthase: galE (HTSR_0848).
D-Fructose 1,6-bisphosphate => D-Fructose 6-phosphate. D-Fructose 1,6-bisphosphate + H2O <=> D-Fructose 6-phosphate + Orthophosphate (R00762, EC 3.1.3.11). Catalysed by fructose-1,6-bisphosphatase I: fbp (HTSR_1162).
D-Fructose 1,6-bisphosphate <=> D-Glyceraldehyde 3-phosphate. D-Fructose 1,6-bisphosphate <=> Glycerone phosphate + D-Glyceraldehyde 3-phosphate (R01068, EC 4.1.2.13). Catalysed by fructose-bisphosphate aldolase, class I: fba (HTSR_1163); fructose-bisphosphate aldolase / 2-amino-3,7-dideoxy-D-threo-hept-6-ulosonate synthase: fba2 (HTSR_1439).
D-Glyceraldehyde 3-phosphate <=> Glycerone phosphate (R01015, EC 5.3.1.1). Catalysed by triosephosphate isomerase (TIM): tpiA (HTSR_0915).
D-Fructose 1-phosphate <=> Glycerone phosphate + D-Glyceraldehyde (R02568, EC 4.1.2.13). Catalysed by fructose-bisphosphate aldolase, class I: fba; fructose-bisphosphate aldolase / 2-amino-3,7-dideoxy-D-threo-hept-6-ulosonate synthase: fba2.
